Protein modification > phosphorylation > TKL protein kinase superfamily > protein kinase (DLSV)
Oryza sativa Kitaake, MapMan bin assignment (PLAZA 5.0)

Identifier: 18.4.1.46
Parent bin: Protein modification > phosphorylation > TKL protein kinase superfamily

Genes assigned to this bin (16):
OsKitaake11g079600, OsKitaake04g094600, OsKitaake11g079855, OsKitaake11g072700, OsKitaake11g079300, OsKitaake11g072200, OsKitaake11g101900, OsKitaake11g193600, OsKitaake11g072600, OsKitaake12g131100, OsKitaake11g080300, OsKitaake04g094500, OsKitaake11g102200, OsKitaake10g048800, OsKitaake11g079700, OsKitaake11g193400
